EMBL GEMs Novosphingobium nitrogenifigens DSM 19370: Alternate Carbon Metabolism
Organism: Novosphingobium nitrogenifigens DSM 19370
89 reactions and 73 genes.
The model file names no subsystems; reactions are grouped by the subsystem or pathway that their identifiers have in BiGG, VMH, KEGG or MetaCyc, so a group may be only a fragment of its pathway.

1. 2-dehydro-D-gluconate reductase (NADH)
   H+ + NADH + 2-Dehydro-D-gluconate => D-Gluconate + NAD+  (cytosol)
   Genes: WP_008069267.1

2. 5-dehydro-D-gluconate reductase, EC 1.1.1.69
   5-Dehydro-D-gluconate + H+ + NADPH <=> D-Gluconate + NADP+  (cytosol)
   Genes: WP_008070852.1

3. 2-dehydro-D-gluconate reductase (NADPH), EC 1.1.1.215
   H+ + NADPH + 2-Dehydro-D-gluconate => D-Gluconate + NADP+  (cytosol)
   Genes: WP_008069267.1

4. 2hh24dd hydratase
   H2O + 2-Hydroxyhepta-2-4-dienedioate => 2,4-Dihydroxyhept-2-enedioate  (cytosol)
   Genes: WP_008070789.1

5. 2,4-dihydroxyhept-2-ene-1,7-dioic acid aldolase, EC 4.1.2.52
   2,4-Dihydroxyhept-2-enedioate => Pyruvate + Succinic semialdehyde  (cytosol)

6. Methylisocitrate lyase, EC 4.1.3.30
   Methylisocitrate <=> Pyruvate + Succinate  (cytosol)

7. Propanoyl-CoA: succinate CoA-transferase, EC 2.8.3.1
   Propanoyl-CoA + Succinate => Propionate (n-C3:0) + Succinyl-CoA  (cytosol)
   Genes: WP_008067419.1 or WP_008070216.1

8. Acetate-CoA ligase (ADP-forming), EC 6.2.1.13
   ATP + CoA + Propionate (n-C3:0) => ADP + Phosphate + Propanoyl-CoA  (cytosol)
   Genes: WP_026167096.1

9. 2-methylcitrate synthase, EC 2.3.3.5
   H2O + Oxaloacetate + Propanoyl-CoA => 2-Methylcitrate + CoA + H+  (cytosol)

10. 2-methylcitrate dehydratase, EC 4.2.1.79
   2-Methylcitrate => Cis-2-Methylaconitate + H2O  (cytosol)

11. 2-methylisocitrate dehydratase, EC 4.2.1.99
   Cis-2-Methylaconitate + H2O <=> Methylisocitrate  (cytosol)
   Genes: WP_008069127.1

12. Pyruvate synthase
   2-Oxobutanoate + CoA + Ferredoxin (oxidized form 4:2) <=> CO2 + H+ + Propanoyl-CoA + Ferredoxin (reduced form 4:2)  (cytosol)

13. 4-methyl-2-oxopentaoate dehydrogenase (ferredoxin)
   4-Methyl-2-oxopentanoate + CoA + Ferredoxin (oxidized form 4:2) <=> CO2 + H+ + Isovaleryl-CoA + Ferredoxin (reduced form 4:2)  (cytosol)

14. 3-methyl-2-oxopentanoate dehydrogenase (ferredoxin)
   (S)-3-Methyl-2-oxopentanoate + CoA + Ferredoxin (oxidized form 4:2) <=> CO2 + H+ + 2-Methylbutanoyl-CoA + Ferredoxin (reduced form 4:2)  (cytosol)

15. Phosphate acetyltransferase, EC 2.3.1.8
   Phosphate + Propanoyl-CoA => CoA + Propanoyl phosphate  (cytosol)

16. Propionate kinase, EC 2.7.2.15
   ADP + Propanoyl phosphate <=> ATP + Propionate (n-C3:0)  (cytosol)
   Genes: WP_008068367.1

17. Methylmalonyl-CoA mutase
   Succinyl-CoA => (S)-Methylmalonyl-CoA  (cytosol)
   Genes: WP_026166935.1

18. Methylmalonyl-CoA epimerase, EC 5.1.99.1
   (R)-Methylmalonyl-CoA <=> (S)-Methylmalonyl-CoA  (cytosol)
   Genes: WP_008066262.1 or WP_008069480.1

19. Methylmalonyl-CoA mutase, EC 5.4.99.2
   Succinyl-CoA => (R)-Methylmalonyl-CoA  (cytosol)
   Genes: WP_026166935.1

20. 3-hydroxycinnamate hydroxylase, EC 1.14.13.127
   3-hydroxycinnamic acid + H+ + NADH + O2 => 2,3-dihydroxicinnamic acid + H2O + NAD+  (cytosol)
   Genes: WP_008070783.1

21. 2,3-dihydroxycinnamate 1,2-dioxygenase, EC 1.13.11.16
   2,3-dihydroxicinnamic acid + O2 => H+ + 2-hydroxy-6-ketononatrienedioate  (cytosol)
   Genes: WP_026166961.1

22. 2-hydroxy-6-ketononotrienedioate hydrolase, EC 3.7.1.14
   H2O + 2-hydroxy-6-ketononatrienedioate => Fumarate + H+ + 2-Oxopent-4-enoate  (cytosol)
   Genes: WP_040702704.1

23. 2-oxopent-4-enoate hydratase, EC 4.2.1.80
   H2O + 2-Oxopent-4-enoate => 4-Hydroxy-2-oxopentanoate  (cytosol)
   Genes: WP_008070789.1 or WP_008071304.1

24. 4-hydroxy-2-oxopentanoate aldolase, EC 4.1.3.39
   4-Hydroxy-2-oxopentanoate => Acetaldehyde + Pyruvate  (cytosol)
   Genes: WP_008071300.1

25. Aldehyde dehydrogenase (acetaldehyde, NAD), EC 1.2.1.5
   Acetaldehyde + H2O + NAD+ => Acetate + 2 H+ + NADH  (cytosol)
   Genes: WP_008065072.1 or WP_008065210.1 or WP_008065569.1 or WP_008069396.1 or WP_008069787.1 or WP_008071905.1 or WP_036500316.1

26. Aldehyde dehydrogenase (acetaldehyde, NADP), EC 1.2.1.5
   Acetaldehyde + H2O + NADP+ => Acetate + 2 H+ + NADPH  (cytosol)
   Genes: WP_008069396.1 or WP_036500316.1

27. 3-(3-hydroxy-phenyl)propionate hydroxylase, EC 1.14.13.127
   3-(3-hydroxy-phenyl)propionate + H+ + NADH + O2 => 3-(2,3-Dihydroxyphenyl)propanoate + H2O + NAD+  (cytosol)
   Genes: WP_008070783.1

28. 2,3-dihydroxypheylpropionate 1,2-dioxygenase, EC 1.13.11.16
   3-(2,3-Dihydroxyphenyl)propanoate + O2 => H+ + 2-Hydroxy-6-oxonona-2,4-diene-1,9-dioate  (cytosol)
   Genes: WP_026166961.1

29. 2-hydroxy-6-ketonona-2,4-dienedioic acid hydrolase, EC 3.7.1.14
   H2O + 2-Hydroxy-6-oxonona-2,4-diene-1,9-dioate => H+ + 2-Oxopent-4-enoate + Succinate  (cytosol)
   Genes: WP_040702704.1

30. N-acetylmuramate 6-phosphate hydrolase, EC 4.2.1.126
   N-acetylmuramate 6-phosphate + H2O => N-Acetyl-D-glucosamine 6-phosphate + D-Lactate  (cytosol)

31. Alcohol dehydrogenase (glycerol), EC 1.1.1.72
   D-Glyceraldehyde + H+ + NADH <=> Glycerol + NAD+  (cytosol)
   Genes: WP_018075450.1

32. Glycerol kinase, EC 2.7.1.30
   ATP + Glycerol => ADP + Glycerol 3-phosphate + H+  (cytosol)
   Genes: WP_018075352.1

33. Glycerol-3-phosphate dehydrogenase (NADP), EC 1.1.1.94
   Glycerol 3-phosphate + NADP+ <=> Dihydroxyacetone phosphate + H+ + NADPH  (cytosol)
   Genes: WP_008070811.1

34. Aldehyde dehydrogenase (phenylacetaldehyde, NAD), EC 1.2.1.5
   H2O + NAD+ + Phenylacetaldehyde <=> 2 H+ + NADH + Phenylacetic acid  (cytosol)
   Genes: WP_008065569.1 or WP_008071905.1

35. Aldehyde dehydrogenase (propanal, NADP)
   H2O + NADP+ + Propanal => 2 H+ + NADPH + Propionate (n-C3:0)  (cytosol)
   Genes: WP_008069396.1 or WP_036500316.1

36. Aldehyde dehydrogenase (butanal, NAD)
   Butanal + H2O + NAD+ => Butyrate (n-C4:0) + 2 H+ + NADH  (cytosol)
   Genes: WP_008071905.1

37. Allantoate amidohydrolase, EC 3.5.3.9
   Allantoate + 2 H+ + 2 H2O => CO2 + 2 Ammonium + (-)-Ureidoglycolate  (cytosol)
   Genes: WP_018075493.1

38. L-fucose isomerase, EC 5.3.1.3
   D Arabinose <=> D-Ribulose  (cytosol)
   Genes: WP_008068392.1

39. L-arabinose isomerase, EC 5.3.1.4
   L-Arabinose <=> L-Ribulose  (cytosol)

40. L-ribulokinase (L-ribulose), EC 2.7.1.16
   ATP + L-Ribulose => ADP + H+ + L-Ribulose 5-phosphate  (cytosol)

41. L-ribulose-phosphate 4-epimerase, EC 5.1.3.4
   L-Ribulose 5-phosphate <=> D-Xylulose 5-phosphate  (cytosol)
   Genes: WP_008069441.1

42. 3,5-cyclic-nucleotide phosphodiesterase
   H2O + Cyclic diguanosine monophosphate => H+ + 5-Phosphoguanylyl(3->5)guanosine  (cytosol)
   Genes: WP_008065505.1 or WP_008065721.1 or WP_008066511.1 or WP_008066790.1 or WP_008067516.1 or WP_008068228.1 or WP_008071500.1 or WP_018076017.1

43. Cytidine hydrolase, EC 3.2.2.8
   Cytidine + H2O => Cytosine + D-Ribose  (cytosol)
   Genes: WP_008067002.1 or WP_008068452.1

44. Ribokinase, EC 2.7.1.15
   ATP + D-Ribose => ADP + H+ + Alpha-D-Ribose 5-phosphate  (cytosol)
   Genes: WP_008068092.1 or WP_008069153.1

45. Phosphopentomutase, EC 5.4.2, 5.4.2.2, 5.4.2.7
   Alpha-D-Ribose 1-phosphate <=> Alpha-D-Ribose 5-phosphate  (cytosol)
   Genes: WP_008065710.1

46. Deoxyribokinase, EC 2.7.1.15
   ATP + Deoxyribose => 2-Deoxy-D-ribose 5-phosphate + ADP + H+  (cytosol)
   Genes: WP_008068092.1

47. Deoxyribose-phosphate aldolase, EC 4.1.2.4
   2-Deoxy-D-ribose 5-phosphate => Acetaldehyde + Glyceraldehyde 3-phosphate  (cytosol)

48. Fructose-1-phosphate kinase, EC 2.7.1.56
   ATP + D-Fructose 1-phosphate => ADP + D-Fructose 1,6-bisphosphate + H+  (cytosol)
   Genes: WP_008068065.1

49. Hydroxypyruvate isomerase, EC 5.3.1.22
   Hydroxypyruvate <=> 2-Hydroxy-3-oxopropanoate  (cytosol)

50. Tartronate semialdehyde reductase, EC 1.1.1.60
   2-Hydroxy-3-oxopropanoate + H+ + NADH <=> (R)-Glycerate + NAD+  (cytosol)
   Genes: WP_008071651.1

51. Hydroxypyruvate reductase (NADH), EC 1.1.1.81
   H+ + Hydroxypyruvate + NADH => (R)-Glycerate + NAD+  (cytosol)
   Genes: WP_008065906.1 or WP_008069267.1 or WP_008071233.1

52. Hydroxypyruvate reductase (NADPH), EC 1.1.1.81
   H+ + Hydroxypyruvate + NADPH => (R)-Glycerate + NADP+  (cytosol)
   Genes: WP_008069267.1

53. B-galactosidase, EC 3.2.1.23
   H2O + Lactose => D-Galactose + D-Glucose  (cytosol)
   Genes: WP_018076047.1

54. Galactokinase, EC 2.7.1.6
   ATP + D-Galactose <=> ADP + Alpha-D-Galactose 1-phosphate + H+  (cytosol)

55. UDPglucose--hexose-1-phosphate uridylyltransferase, EC 2.7.7.12
   Alpha-D-Galactose 1-phosphate + UDPglucose <=> D-Glucose 1-phosphate + UDPgalactose  (cytosol)

56. Phosphoglucomutase, EC 5.4.2.5
   D-Glucose 1-phosphate <=> D-Glucose 6-phosphate  (cytosol)
   Genes: WP_008069819.1

57. UDPglucose 4-epimerase, EC 5.1.3.2
   UDPglucose <=> UDPgalactose  (cytosol)
   Genes: WP_008069450.1 or WP_081458654.1

58. B-galactosidase, EC 3.2.1.23
   H2O + Lactose => D-Galactose + D-Glucose  (periplasm)
   Genes: WP_018076047.1

59. Lactaldehyde dehydrogenase, EC 1.2.1.22
   H2O + L-Lactaldehyde + NAD+ => 2 H+ + L-Lactate + NADH  (cytosol)
   Genes: WP_008065210.1 or WP_008071905.1 or WP_018075450.1 or WP_036500316.1

60. Lacaldehyde reductase (S-propane-1,2-diol forming), EC 1.1.1.77
   H+ + L-Lactaldehyde + NADH <=> (S)-Propane-1,2-diol + NAD+  (cytosol)

61. Malate decarboxylating oxidoreductase (decarboxylating), EC 1.1.1.83
   D-Malate + NAD+ => CO2 + NADH + Pyruvate  (cytosol)

62. Maltodextrin glucosidase (maltoheptaose), EC 3.2.1.20
   H2O + Maltoheptaose => D-Glucose + Maltohexaose  (cytosol)
   Genes: WP_008067157.1

63. Maltodextrin glucosidase (maltohexaose), EC 3.2.1.20
   H2O + Maltohexaose => D-Glucose + Maltopentaose  (cytosol)
   Genes: WP_008067157.1

64. Maltodextrin glucosidase (maltopentaose), EC 3.2.1.74
   H2O + Maltopentaose => D-Glucose + Maltotetraose  (cytosol)
   Genes: WP_008067157.1

65. Maltodextrin glucosidase (maltotetraose)
   H2O + Maltotetraose => D-Glucose + Maltotriose  (cytosol)
   Genes: WP_008067157.1

66. Maltodextrin glucosidase (maltotriose), EC 3.2.1.20
   H2O + Maltotriose => D-Glucose + Maltose  (cytosol)
   Genes: WP_008067157.1

67. Ring 1,2-phenylacetyl-CoA epoxidase (NADPH)
   H+ + NADPH + O2 + Phenylacetyl-CoA => H2O + NADP+ + Ring 1,2-epoxyphenylacetyl-CoA  (cytosol)

68. Ring 1,2-epoxyphenylacetyl-CoA isomerase (oxepin-CoA forming)
   Ring 1,2-epoxyphenylacetyl-CoA <=> 2-oxepin-2(3H)-ylideneacetyl-CoA  (cytosol)
   Genes: WP_008066579.1

69. Oxepin-CoA hydrolase/ 3-oxo-5,6-dehydrosuberyl-CoA semialdehyde dehydrogenase (NADP+)
   2-oxepin-2(3H)-ylideneacetyl-CoA + 2 H2O + NADP+ => 3-oxo-5,6-dehydrosuberyl-CoA + 2 H+ + NADPH  (cytosol)
   Genes: WP_008066118.1

70. 3-oxo-5,6-dehydrosuberyl-CoA thiolase, EC 2.3.1.223
   3-oxo-5,6-dehydrosuberyl-CoA + CoA => 2,3-dehydroadipyl-CoA + Acetyl-CoA  (cytosol)
   Genes: WP_008066579.1 and WP_008071273.1

71. 2,3-dehydroadipyl-CoA hydratase, EC 4.2.1.17
   2,3-dehydroadipyl-CoA + H2O <=> (3S)-3-Hydroxyadipyl-CoA  (cytosol)
   Genes: WP_008065402.1 or WP_008070111.1 or WP_008071275.1

72. 3-hydroxyadipyl-CoA dehydrogenase (NAD+), EC 1.1.1.35
   (3S)-3-Hydroxyadipyl-CoA + NAD+ <=> H+ + NADH + 3-Oxoadipyl-CoA  (cytosol)

73. Phosphoglycolate phosphatase, EC 3.1.3.18
   2-Phosphoglycolate + H2O => Glycolate + Phosphate  (cytosol)
   Genes: WP_008071520.1

74. Phosphomannomutase, EC 5.4.2.8
   D-Mannose 1-phosphate <=> D-Mannose 6-phosphate  (cytosol)
   Genes: WP_008069437.1 or WP_008069819.1

75. Mannose-6-phosphate isomerase, EC 5.3.1.8
   D-Mannose 6-phosphate <=> D-Fructose 6-phosphate  (cytosol)
   Genes: WP_008070884.1

76. Phenylpropanoate Dioxygenase, EC 1.14.12.19
   H+ + NADH + O2 + Phenylpropanoate => Cis-3-(3-carboxyethyl)-3,5-cyclohexadiene-1,2-diol + NAD+  (cytosol)
   Genes: WP_008070105.1 and WP_008070358.1 and WP_008070362.1 and WP_036500664.1

77. 2,3-dihydroxyphenylpropionate dehydrogenase, EC 1.3.1.87
   Cis-3-(3-carboxyethyl)-3,5-cyclohexadiene-1,2-diol + NAD+ => 3-(2,3-Dihydroxyphenyl)propanoate + H+ + NADH  (cytosol)
   Genes: WP_008070364.1

78. Sucrose hydrolyzing enzyme, EC 3.2.1.48
   H2O + Sucrose => D-Fructose + D-Glucose  (cytosol)
   Genes: WP_008067157.1

79. Hexokinase (D-fructose:ATP), EC 2.7.1.4
   ATP + D-Fructose => ADP + D-Fructose 6-phosphate + H+  (cytosol)
   Genes: WP_008067092.1

80. Taurine dioxygenase, EC 1.14.11.17
   2-Oxoglutarate + O2 + Taurine => Aminoacetaldehyde + CO2 + H+ + Sulfite + Succinate  (cytosol)
   Genes: WP_008068086.1 or WP_018075789.1

81. Trehalose-phosphatase, EC 3.1.3.12
   H2O + Alpha,alpha'-Trehalose 6-phosphate => Phosphate + Trehalose  (cytosol)
   Genes: WP_008068367.1

82. Alpha,alpha-trehalase, EC 3.2.1.28
   H2O + Trehalose => 2 D-Glucose  (cytosol)

83. Uridine hydrolase, EC 3.2.2.3
   H2O + Uridine => D-Ribose + Uracil  (cytosol)
   Genes: WP_008067002.1 or WP_008068452.1

84. Formyl-CoA Transferase, EC 2.8.3.16
   Formyl-CoA + Oxalate <=> Formate + Oxalyl-CoA  (cytosol)
   Genes: WP_008066994.1 or WP_008070546.1

85. Oxalyl-CoA decarboxylase, EC 4.1.1.8
   H+ + Oxalyl-CoA => CO2 + Formyl-CoA  (cytosol)

86. Gamma-glutamyl-gamma aminobutyric acid dehydrogenase, EC 1.2.1.-
   Gamma-glutamyl-gamma-butyraldehyde + H2O + NADP+ <=> Gamma-glutamyl-gamma aminobutyric acid + 2 H+ + NADPH  (cytosol)
   Genes: WP_008065210.1 or WP_008071905.1

87. Gamma-glutamyl-gamma-aminobutyric acid hydrolase, EC 3.5.1.94
   Gamma-glutamyl-gamma aminobutyric acid + H2O => 4-Aminobutanoate + L-Glutamate  (cytosol)
   Genes: WP_008065208.1

88. Gamma glutamyl putrescine synthase, EC 6.3.1.11
   ATP + L-Glutamate + Putrescine => ADP + Gamma-glutamyl-putrescine + H+ + Phosphate  (cytosol)
   Genes: WP_008065212.1

89. Gamma glutamyl putrescine oxidase
   Gamma-glutamyl-putrescine + H2O + O2 => Gamma-glutamyl-gamma-butyraldehyde + Hydrogen peroxide + Ammonium  (cytosol)
   Genes: WP_008065200.1

Genes: WP_008069267.1, WP_008070789.1, WP_008070783.1, WP_008070852.1, WP_026167096.1, WP_018075450.1, WP_008065569.1, WP_008071905.1, WP_008065072.1, WP_008065210.1, WP_008069396.1, WP_008069787.1, WP_036500316.1, WP_018075493.1, WP_008068392.1, WP_008065505.1, WP_008065721.1, WP_008066511.1, WP_008066790.1, WP_008067516.1, WP_008068228.1, WP_008071500.1, WP_018076017.1, WP_008067002.1, WP_008068452.1, WP_008065402.1, WP_008070111.1, WP_008071275.1, WP_026166961.1, WP_008070364.1, WP_008068092.1, WP_008066994.1, WP_008070546.1, WP_008068065.1, WP_008070811.1, WP_008065208.1, WP_008065200.1, WP_008065212.1, WP_018075352.1, WP_008067092.1, WP_040702704.1, WP_008071300.1, WP_008065906.1, WP_008071233.1, WP_018076047.1, WP_008070884.1, WP_008069127.1, WP_008067157.1, WP_008066262.1, WP_008069480.1, WP_026166935.1, WP_008071304.1, WP_008066118.1, WP_008066579.1, WP_008071273.1, WP_008071520.1, WP_008069819.1, WP_008069437.1, WP_008068367.1, WP_008067419.1, WP_008070216.1, WP_008065710.1, WP_008070105.1, WP_008070358.1, WP_008070362.1, WP_036500664.1, WP_008069153.1, WP_008069441.1, WP_008068086.1, WP_018075789.1, WP_008071651.1, WP_008069450.1, WP_081458654.1